Reactions with no subsystem in Thermoanaerobacter sp. (strain X514) (part 4 of 4)
Subsystem of Path2Models BMID000000141917, a genome-scale metabolic model of Thermoanaerobacter sp. (strain X514). It holds 558 reactions and 338 genes.

- CoA + O-succinyl-L-homoserinate(1-) <=> L-homoserine zwitterion + succinyl-CoA in the intracellular. MNXR61980_i (EC 2.3.1.46), no gene assigned.
- acetoacetate + succinyl-CoA <=> succinate(2-) + acetoacetyl-CoA in the intracellular. MNXR64155_i (EC 2.8.3.5), no gene assigned.
- succinate(2-) + a menaquinone <=> a menaquinol + fumarate(2-) in the intracellular. MNXR52112_i (EC 1.3.5.4), no gene assigned.
- a menaquinol + oxaloacetate <=> a menaquinone + (S)-malate in the intracellular. MNXR52452_i (EC 1.1.5.4), no gene assigned.
- protoporphyrinogen(2-) + 3 a menaquinone <=> 3 a menaquinol + Protoporphyrin in the intracellular. MNXR63934_i (EC 1.3.5.3), no gene assigned.
- L-canavanine + fumarate(2-) <=> canavaninosuccinate in the intracellular. MNXR22505_i (EC 4.3.2.1), encoded by MetaCyc_GHCK_683_MONOMER.
- (R)-methylmalonyl-CoA <=> succinyl-CoA in the intracellular. MNXR62033_i (EC 5.4.99.2), encoded by MetaCyc_GHCK_1900_MONOMER.
- peptidylproline (ω = 180) <=> peptidylproline (ω = 0) in the intracellular. MNXR49336_i (EC 5.2.1.8), encoded by MetaCyc_GHCK_613_MONOMER.
- DNA combined with exogenous DNA to form a recombinational junction <=> resolution of recombinational junction formation of two intact strands in the intracellular. MNXR19655_i (EC 3.1.22.4), encoded by MetaCyc_GHCK_1492_MONOMER.
- H(+) + guanosine 3',5'-bis(diphosphate) + AMP <=> ATP + GDP(2-) in the intracellular. MNXR55552_i (EC 2.7.6.5), no gene assigned.
- H2O + dGDP + an oxidized NrdH glutaredoxin-like protein <=> GDP(2-) + a reduced NrdH glutaredoxin-like protein in the intracellular. MNXR63988_i (EC 1.17.4.-), no gene assigned.
- H2O + dADP + an oxidized NrdH glutaredoxin-like protein <=> ADP + a reduced NrdH glutaredoxin-like protein in the intracellular. MNXR63987_i (EC 1.17.4.-), no gene assigned.
- UDP + a reduced NrdH glutaredoxin-like protein <=> H2O + dUDP + an oxidized NrdH glutaredoxin-like protein in the intracellular. MNXR63986_i (EC 1.17.4.-), no gene assigned.
- CDP + an oxidized NrdH glutaredoxin-like protein <=> H2O + dCDP + a reduced NrdH glutaredoxin-like protein in the intracellular. MNXR62119_i (EC 1.17.4.-), no gene assigned.
- ATP + double-stranded DNA <=> a negatively supercoiled DNA + ADP + phosphate in the intracellular. MNXR61838_i (EC 5.99.1.3), encoded by MetaCyc_GHCK_9_MONOMER or MetaCyc_GHCK_10_MONOMER.
- a negatively supercoiled DNA <=> a relaxed DNA in the intracellular. MNXR20040_i (EC 5.99.1.2), encoded by MetaCyc_GHCK_1739_MONOMER.
- AMP + RNase II substrate with no poly-A tail <=> RNase II poly-A substrate mRNA in the intracellular. MNXR24324_i (EC 3.1.13.1), encoded by MetaCyc_GHCK_2176_MONOMER or MetaCyc_GHCK_1390_MONOMER.
- H2O + alpha-maltose <=> 2 alpha-D-glucose in the intracellular. MNXR14493_i (EC 3.2.1.107, 3.2.1.20, 3.2.1.22, 3.2.1.48, 3.2.1.84), encoded by MetaCyc_GHCK_6_MONOMER.
- H2O + alpha-maltotriose <=> beta-maltose + alpha-D-glucose in the intracellular. MNXR39720_i (EC 3.2.1.20), encoded by MetaCyc_GHCK_6_MONOMER.
- beta-D-glucose + alpha-maltotetraose <=> alpha-maltotriose + beta-maltose in the intracellular. MNXR39730_i (EC 2.4.1.25), no gene assigned.
- starch + H2O <=> glucose + beta-maltose in the intracellular. MNXR61672_i (EC 3.2.1.1), encoded by MetaCyc_GHCK_1214_MONOMER or MetaCyc_GHCK_1221_MONOMER or MetaCyc_GHCK_1822_MONOMER.
- starch + H2O <=> D-glucopyranose + linear maltodextrin + beta-maltose in the intracellular. MNXR62565_i (EC 3.2.1.-), encoded by MetaCyc_GHCK_1214_MONOMER or MetaCyc_GHCK_1221_MONOMER or MetaCyc_GHCK_1822_MONOMER.
- H2O + glycogen <=> linear maltodextrin in the intracellular. MNXR63227_i (EC 3.2.1.68), no gene assigned.
- linear maltodextrin <=> a maltooligosyl-trehalose in the intracellular. MNXR61837_i (EC 5.4.99.15), encoded by MetaCyc_GHCK_1221_MONOMER.
- alpha,alpha-trehalose + linear maltodextrin <=> a maltooligosyl-trehalose in the intracellular. MNXR61690_i (EC 3.2.1.141), encoded by MetaCyc_GHCK_1214_MONOMER or MetaCyc_GHCK_1221_MONOMER or MetaCyc_GHCK_1822_MONOMER.
- linear maltodextrin + phosphate <=> linear maltodextrin + alpha-D-glucose 1-phosphate(2-) in the intracellular. 1,4-alpha-D-Glucan:orthophosphate alpha-D-glucosyltransferase (EC 2.4.1.1), encoded by MetaCyc_GHCK_1093_MONOMER or MetaCyc_GHCK_1243_MONOMER.
- beta-D-glucose 1-phosphate(2-) <=> alpha-D-glucose 1-phosphate(2-) in the intracellular. MNXR37313_i, no gene assigned.
- limit dextrin + alpha-D-glucose 1-phosphate(2-) <=> glycogen + phosphate in the intracellular. MNXR61973_i (EC 2.4.1.1), encoded by MetaCyc_GHCK_1093_MONOMER or MetaCyc_GHCK_1243_MONOMER.
- alpha-maltotetraose + alpha-D-glucose 1-phosphate(2-) <=> glycogen + phosphate in the intracellular. MNXR37145_i (EC 2.4.1.1), encoded by MetaCyc_GHCK_1093_MONOMER or MetaCyc_GHCK_1243_MONOMER.
- a linear malto-oligosaccharide + phosphate <=> a linear malto-oligosaccharide + alpha-D-glucose 1-phosphate(2-) in the intracellular. MNXR37560_i (EC 2.4.1.1), encoded by MetaCyc_GHCK_1093_MONOMER or MetaCyc_GHCK_1243_MONOMER.
- alpha-maltotriose + alpha-D-glucose 1-phosphate(2-) <=> alpha-maltotetraose + phosphate in the intracellular. MNXR39737_i (EC 2.4.1.1), encoded by MetaCyc_GHCK_1093_MONOMER or MetaCyc_GHCK_1243_MONOMER.
- H2O + limit dextrin <=> alpha-maltotetraose + a debranched limit dextrin in the intracellular. MNXR63884_i (EC 3.2.1.33), no gene assigned.
- beta-D-glucose + a debranched limit dextrin <=> a limit dextrin with short branches + H2O in the intracellular. MNXR19762_i (EC 3.2.1.33), no gene assigned.
- limit dextrin <=> a limit dextrin with short branches in the intracellular. MNXR63669_i (EC 2.4.1.25), encoded by MetaCyc_GHCK_1221_MONOMER.
- alpha-D-glucose 1-phosphate(2-) <=> a debranched limit dextrin + phosphate in the intracellular. MNXR37839_i (EC 2.4.1.1), encoded by MetaCyc_GHCK_1093_MONOMER or MetaCyc_GHCK_1243_MONOMER.
- a long-linear glucan + phosphate <=> a long-linear glucan + alpha-D-glucose 1-phosphate(2-) in the intracellular. MNXR37629_i (EC 2.4.1.1), encoded by MetaCyc_GHCK_1093_MONOMER or MetaCyc_GHCK_1243_MONOMER.
- H2O + a long-linear glucan <=> a short glucan in the intracellular. MNXR22480_i (EC 3.2.1.1), encoded by MetaCyc_GHCK_1214_MONOMER or MetaCyc_GHCK_1221_MONOMER or MetaCyc_GHCK_1822_MONOMER.
- phosphate + alpha-D-glucose <=> alpha-D-glucose 1-phosphate(2-) + alpha-D-glucose in the intracellular. MNXR63885_i (EC 2.4.1.1), encoded by MetaCyc_GHCK_1093_MONOMER or MetaCyc_GHCK_1243_MONOMER.
- H2O + alpha-D-glucose <=> alpha-D-glucose + alpha-D-glucose in the intracellular. MNXR62020_i (EC 3.2.1.20), encoded by MetaCyc_GHCK_6_MONOMER.
- H2O + alpha-D-glucose <=> alpha-maltohexaose + alpha-D-glucose in the intracellular. MNXR61734_i (EC 3.2.1.1, 3.2.1.98), encoded by MetaCyc_GHCK_1214_MONOMER or MetaCyc_GHCK_1221_MONOMER or MetaCyc_GHCK_1822_MONOMER.
- H2O + alpha-D-glucose <=> alpha-maltopentaose + alpha-D-glucose in the intracellular. MNXR61869_i (EC 3.2.1.1), encoded by MetaCyc_GHCK_1214_MONOMER or MetaCyc_GHCK_1221_MONOMER or MetaCyc_GHCK_1822_MONOMER.
- ADP + alpha-D-glucose <=> ADP-D-glucose + alpha-D-glucose in the intracellular. MNXR61972_i (EC 2.4.1.21), encoded by MetaCyc_GHCK_220_MONOMER.
- H2O + nigerose <=> 2 alpha-D-glucose in the intracellular. MNXR14470_i (EC 3.2.1.-, 3.2.1.20, 3.2.1.3), encoded by MetaCyc_GHCK_190_MONOMER or MetaCyc_GHCK_274_MONOMER or MetaCyc_GHCK_401_MONOMER or MetaCyc_GHCK_1831_MONOMER or MetaCyc_GHCK_2215_MONOMER.
- phosphate + α-kojibiose <=> beta-D-glucose 1-phosphate(2-) + alpha-D-glucose in the intracellular. MNXR36795_i (EC 2.4.1.230), encoded by MetaCyc_GHCK_2249_MONOMER or MetaCyc_GHCK_2258_MONOMER.
- starch + H2O <=> a large-branched glucan in the intracellular. MNXR22478_i (EC 3.2.1.1), encoded by MetaCyc_GHCK_1214_MONOMER or MetaCyc_GHCK_1221_MONOMER or MetaCyc_GHCK_1822_MONOMER.
- a 3'-terminal unsaturated sugar + a 5'-phosphopolynucleotide <=> a DNA containing abasic site in the intracellular. MNXR20028_i (EC 4.2.99.18), encoded by MetaCyc_GHCK_1333_MONOMER.
- (6R)-5,10-methenyltetrahydrofolate + ADP + phosphate <=> (6S)-5-formyltetrahydrofolate(2-) + ATP in the intracellular. MNXR2316_i (EC 6.3.3.2), no gene assigned.
- a DNA containing a apyrimidinic site <=> a damaged DNA pyrimidine in the intracellular. MNXR24138_i (EC 4.2.99.18), encoded by MetaCyc_GHCK_1333_MONOMER.
- a 3' half-tRNA molecule with a hydroxyl on its 5' end <=> a ligated tRNA in the intracellular. MNXR24190_i (EC 6.5.1.-), encoded by MetaCyc_GHCK_1807_MONOMER.
- (6S)-5,6,7,8-tetrahydrofolate + N-formylmethionyl-tRNA(fMet) <=> 10-formyltetrahydrofolate(2-) + L-methionyl-tRNA(fMet) in the intracellular. MNXR62026_i (EC 2.1.2.9), encoded by MetaCyc_GHCK_1794_MONOMER.
- H(+) + N-acetylmuramoyl-L-alanyl-D-glutamyl-L-lysyl-D-alanine-diphosphoundecaprenyl-N-acetylglucosamine + UDP <=> N-acetylmuramoyl-L-alanyl-γ-D-glutamyl-L-lysyl- D-alanyl-diphosphoundecaprenol + UDP-N-acetyl-alpha-D-glucosamine(2-) in the intracellular. MNXR62354_i (EC 2.4.1.227), encoded by MetaCyc_GHCK_2055_MONOMER.
- ditrans,octacis-undecaprenyl phosphate + UDP-N-acetylmuramoyl-L-alanyl-γ-D-glutamyl-L-lysyl-D-alanine <=> N-acetylmuramoyl-L-alanyl-γ-D-glutamyl-L-lysyl- D-alanyl-diphosphoundecaprenol + UMP(2-) in the intracellular. MNXR37391_i (EC 2.7.8.13), encoded by MetaCyc_GHCK_2058_MONOMER.
- UDP-N-acetylmuramoyl-L-alanyl-gamma-D-glutamyl-L-lysyl-D-alanyl-D-alanine(3-) + ditrans,octacis-undecaprenyl phosphate <=> undecaprenyldiphosphonato-N-acetylmuramoyl-L-alanyl-D-gamma-glutamyl-L-lysyl-D-alanyl-D-alanine + UMP(2-) in the intracellular. MNXR36198_i (EC 2.7.8.13), encoded by MetaCyc_GHCK_2058_MONOMER.
- UMP(2-) + α-D-galactosyl-diphosphoundecaprenol <=> ditrans,octacis-undecaprenyl phosphate + UDP-alpha-D-galactose in the intracellular. MNXR61617_i (EC 2.7.8.6), encoded by MetaCyc_GHCK_2333_MONOMER.
- UMP(2-) + H2O <=> uridine + phosphate in the intracellular. RXN-14025, encoded by MetaCyc_GHCK_1624_MONOMER.
- UDP-N-acetylmuramoyl-L-alanyl-D-glutamyl-6-carboxy-L-lysyl-D-alanyl-D-alanine + trans,octacis-decaprenyl phosphate <=> N-acetylmuramoyl-pentapeptide-diphospho-decaprenol + UMP(2-) in the intracellular. MNXR62269_i (EC 2.7.8.-), encoded by MetaCyc_GHCK_2058_MONOMER.
- H(+) + N-acetylglucosamine--N-acetylmuramyl-(pentapeptide) pyrophosphoryl-decaprenol + UDP <=> N-acetylmuramoyl-pentapeptide-diphospho-decaprenol + UDP-N-acetyl-alpha-D-glucosamine(2-) in the intracellular. MNXR62270_i (EC 2.4.1.227), encoded by MetaCyc_GHCK_2055_MONOMER.
- A + alpha-D-mannose <=> H2O + alpha-D-mannoside in the intracellular. MNXR61702_i (EC 3.2.1.24), encoded by MetaCyc_GHCK_1130_MONOMER.
- 2 H2O + XLLG xyloglucan oligosaccharide <=> 2 beta-D-galactose + XXXG xyloglucan oligosaccharide in the intracellular. MNXR22118_i (EC 3.2.1.23), encoded by MetaCyc_GHCK_1129_MONOMER.
- beta-D-galactose <=> alpha-D-galactose in the intracellular. MNXR8754_i (EC 5.1.3.3, 5.1.3.-), no gene assigned.
- H(+) + alpha-D-galactose 1-phosphate(2-) + ADP <=> ATP + alpha-D-galactose in the intracellular. MNXR20373_i (EC 2.7.1.6), encoded by MetaCyc_GHCK_1121_MONOMER.
- H2O + XLXG xyloglucan oligosaccharide <=> beta-D-galactose + XXXG xyloglucan oligosaccharide in the intracellular. MNXR22117_i (EC 3.2.1.23), encoded by MetaCyc_GHCK_1129_MONOMER.
- H2O + XXLG xyloglucan oligosaccharide <=> beta-D-galactose + XXXG xyloglucan oligosaccharide in the intracellular. MNXR22116_i (EC 3.2.1.23), encoded by MetaCyc_GHCK_1129_MONOMER.
- H2O + a beta-D-galactoside <=> beta-D-galactose + a non galactosylated galactose acceptor in the intracellular. MNXR61701_i (EC 3.2.1.23), encoded by MetaCyc_GHCK_1129_MONOMER.
- H2O + alpha-lactose <=> beta-D-glucose + beta-D-galactose in the intracellular. MNXR61892_i (EC 3.2.1.108, 3.2.1.23), encoded by MetaCyc_GHCK_1129_MONOMER.
- H2O + 3'-ketolactose <=> beta-D-glucose + 3-keto-beta-D-galactose in the intracellular. 3-Ketolactose galactohydrolase (EC 3.2.1.23), encoded by MetaCyc_GHCK_1129_MONOMER.
- H2O + neolinustatin <=> beta-D-glucose + lotaustralin in the intracellular. MNXR63104_i (EC 3.2.1.21), encoded by MetaCyc_GHCK_275_MONOMER.
- beta-D-glucose + a non glucosylated glucose acceptor <=> beta-D-glucoside + H2O in the intracellular. MNXR49061_i (EC 3.2.1.21), encoded by MetaCyc_GHCK_275_MONOMER.
- 2 beta-D-glucose <=> beta-cellobiose + H2O in the intracellular. cellobiose glucohydrolase (EC 3.2.1.108, 3.2.1.21, 3.2.1.74), encoded by MetaCyc_GHCK_275_MONOMER.
- H2O + linustatin <=> beta-D-glucose + linamarin in the intracellular. MNXR63103_i (EC 3.2.1.21), encoded by MetaCyc_GHCK_275_MONOMER.
- H2O + cis-beta-D-glucosyl-2-hydroxycinnamate <=> beta-D-glucose + cis-2-coumarate in the intracellular. MNXR23025_i (EC 3.2.1.21), encoded by MetaCyc_GHCK_275_MONOMER.
- H2O + (R)-4-hydroxymandelonitrile beta-D-glucoside <=> beta-D-glucose + hydrogen cyanide + 4-hydroxybenzaldehyde in the intracellular. MNXR63102_i (EC 3.2.1.21), encoded by MetaCyc_GHCK_275_MONOMER.
- H(+) + GMP(3-) + adenosylcobalamin 5'-phosphate <=> adenosylcobinamide-GDP + alpha-ribazole 5'-phosphate(2-) in the intracellular. MNXR11325_i (EC 2.7.8.26), encoded by MetaCyc_GHCK_314_MONOMER.
- ADP + single-stranded DNA + phosphate <=> a supercoiled duplex DNA + ATP in the intracellular. MNXR63871_i, encoded by MetaCyc_GHCK_546_MONOMER or MetaCyc_GHCK_1780_MONOMER or MetaCyc_GHCK_2444_MONOMER.
- H(+) + N-acetyl-D-glucosamine 6-phosphate + ADP <=> N-acetyl-beta-D-glucosamine + ATP in the intracellular. MNXR20567_i (EC 2.7.1.59), encoded by MetaCyc_GHCK_1026_MONOMER.
- AMP + a [lipoyl-carrier protein] N6-lipoyl-L-lysine <=> lipoyl-AMP(1-) + lipoylprotein in the intracellular. MNXR63595_i (EC 2.7.7.63), encoded by MetaCyc_GHCK_241_MONOMER.
- a tRNA pseudouridine38-40 <=> a tRNA uridine38-40 in the intracellular. MNXR48354_i (EC 5.4.99.12), encoded by MetaCyc_GHCK_1681_MONOMER or MetaCyc_GHCK_924_MONOMER.
- amino-parathion: C10H16NO3PS + H2O <=> H(+) + diethylthiophosphate + 4-aminophenol in the intracellular. AMINOPARATHION-PHOSPHATASE-RXN, encoded by MetaCyc_GHCK_186_MONOMER.
- ATP + cob(I)yrinate a,c-diamide <=> adenosylcob(III)yrinate a,c-diamide + triphosphate(4-) in the intracellular. MNXR62102_i (EC 2.5.1.17), encoded by MetaCyc_GHCK_1989_MONOMER or MetaCyc_GHCK_2243_MONOMER.
- H2O + aryl dialkyl phosphate <=> phenol + dialkyl phosphate in the intracellular. R03979 (EC 3.1.8.1), encoded by MetaCyc_GHCK_186_MONOMER.
- H2O + parathion-methyl <=> 2 H(+) + dimethylthiophosphate + 4-nitrophenolate in the intracellular. MNXR23433_i (EC 3.1.8.1), encoded by MetaCyc_GHCK_186_MONOMER.
- a purine 2'-deoxyribonucleoside: + phosphate <=> purine nucleobase + 2-deoxy-alpha-D-ribose 1-phosphate(2-) in the intracellular. RXN-14029, encoded by MetaCyc_GHCK_1355_MONOMER.
- purine ribonucleoside + arsenate(2-) <=> ribose-1-arsenate + purine nucleobase in the intracellular. MNXR37677_i (EC 2.4.2.1), encoded by MetaCyc_GHCK_1355_MONOMER.
- purine ribonucleoside + phosphate <=> alpha-D-ribose 1-phosphate(2-) + purine nucleobase in the intracellular. MNXR37237_i (EC 2.4.2.1), encoded by MetaCyc_GHCK_1355_MONOMER.
- H(+) + pyrimidine nucleoside + phosphate <=> alpha-D-ribose 1-phosphate(2-) + pyrimidine nucleobase in the intracellular. MNXR62083_i (EC 2.4.2.2), encoded by MetaCyc_GHCK_415_MONOMER.
- beta-D-ribopyranose <=> beta-D-ribose in the intracellular. D-ribose pyranase (EC 5.-.-.-, 5.4.99.-, 5.5.1.n1), encoded by MetaCyc_GHCK_171_MONOMER.
- H2O + a dextran <=> a dextran fragment in the intracellular. MNXR61679_i (EC 3.2.1.11), encoded by MetaCyc_GHCK_779_MONOMER.
- H(+) + butyrate + 1,2-dibutyrin <=> tributyrin + H2O in the intracellular. MNXR10776_i (EC 3.1.1.13, 3.1.1.2, 3.1.1.3), encoded by MetaCyc_GHCK_1716_MONOMER.
- a cis-Δ3-decenoyl-[acp] <=> a trans-Δ2-decenoyl-[acp] in the intracellular. MNXR20037_i (EC 5.3.3.14), no gene assigned.
- single-stranded DNA <=> a short RNA Segment in the intracellular. MNXR63873_i (EC 2.7.7.-), encoded by MetaCyc_GHCK_1347_MONOMER.
- H2O + a dietary all-trans-retinyl ester <=> oleate + all-trans-retinol in the intracellular. MNXR62631_i (EC 3.1.1.3), encoded by MetaCyc_GHCK_1716_MONOMER.
- a DNA segment <=> a DNA segment in reverse orientation in the intracellular. MNXR24194_i (EC 5.99.1.-), encoded by MetaCyc_GHCK_720_MONOMER or MetaCyc_GHCK_1307_MONOMER.
- GlcNAc-1,6-anhMurNAc-L-Ala-γ-D-Glu-DAP-D-Ala + H2O <=> N-acetyl-β-D-glucosamine(anhydrous)-N-acetylmuramate + L-alanyl-gamma-D-glutamyl-meso-diaminopimelate-D-alanine in the intracellular. MNXR24228_i (EC 3.5.1.28), encoded by MetaCyc_GHCK_1304_MONOMER.
- H2O + N-substituted aminoacyl-tRNA <=> an N-substituted amino acid + polynucleotide in the intracellular. MNXR61873_i (EC 3.1.1.29), encoded by MetaCyc_GHCK_610_MONOMER.
- H2O + Asn-tRNA(Asn) <=> 2 H(+) + L-asparagine zwitterion + tRNA(Asn) in the intracellular. MNXR62606_i (EC 3.1.1.29), encoded by MetaCyc_GHCK_610_MONOMER.
- 2-Hydroxy-2,4-pentadienoate <=> (3Z)-2-oxopent-3-enoate in the intracellular. MNXR63002_i, no gene assigned.
- cyclic- 3,4-O-oxalyl-L-threonate <=> cyclic-2,3-O-oxalyl-L-threonate in the intracellular. MNXR22400_i, no gene assigned.
- 2,3-diketogulonate <=> 2-carboxy-L-xylonolactone in the intracellular. MNXR22398_i, no gene assigned.
- H2O + 2-carboxy-L-xylonolactone <=> H(+) + 2-carboxy-L-threo-pentonate in the intracellular. MNXR22399_i, no gene assigned.
- D-galacturonate <=> D-tagaturonate in the intracellular. MNXR2850_i (EC 5.3.1.12), no gene assigned.
- H2O + adenosylcobalamin 5'-phosphate <=> adenosylcobalamin + phosphate in the intracellular. MNXR9339_i (EC 3.1.3.73), encoded by MetaCyc_GHCK_1639_MONOMER.
- double-stranded DNA <=> a 5'-phosphooligonucleotide in the intracellular. MNXR63859_i (EC 3.1.11.5), encoded by MetaCyc_GHCK_455_MONOMER.
- cellodextrin <=> cellulose + H2O in the intracellular. MNXR49662_i (EC 3.2.1.4), encoded by MetaCyc_GHCK_190_MONOMER or MetaCyc_GHCK_274_MONOMER or MetaCyc_GHCK_401_MONOMER or MetaCyc_GHCK_1831_MONOMER or MetaCyc_GHCK_2215_MONOMER or MetaCyc_GHCK_384_MONOMER.
- H2O + 1,6-anhydro-N-acetyl-beta-muramate + ATP <=> H(+) + N-acetyl-beta-muramate 6-phosphate + ADP in the intracellular. ATP:1,6-anhydro-N-acetylmuramate 6-phosphotransferase (EC 2.7.1.170), no gene assigned.
- H(+) + ADP + a protein-L-tyrosine phosphate <=> ATP + a [protein]-L-tyrosine in the intracellular. MNXR19561_i (EC 2.7.10.1, 2.7.10.2), encoded by MetaCyc_GHCK_2292_MONOMER.
- H2O + a protein-L-tyrosine phosphate <=> a [protein]-L-tyrosine + phosphate in the intracellular. MNXR20666_i (EC 3.1.3.48), encoded by MetaCyc_GHCK_105_MONOMER or MetaCyc_GHCK_1453_MONOMER or MetaCyc_GHCK_2291_MONOMER.
- H2O + phosphatidylglycerophosphate (1-octadecenoyl(9Z), 2-palmitoyl) <=> phosphate + 1-18:1-2-16:0-phosphatidylglycerol in the intracellular. MNXR62919_i (EC 3.1.3.27), encoded by MetaCyc_GHCK_2158_MONOMER.
- crotonoyl-CoA(4-) + a reduced electron-transfer flavoprotein <=> an oxidized electron-transfer flavoprotein + butanoyl-CoA in the intracellular. MNXR20180_i (EC 1.3.8.1), no gene assigned.
- H2O + 7H-purine <=> 2 H(+) + 8-hydroxypurine in the intracellular. MNXR23438_i, no gene assigned.
- H2O + 8-hydroxypurine <=> 6,8-dihydroxypurine in the intracellular. MNXR23439_i, no gene assigned.
- H2O + hypoxanthine <=> 6,8-dihydroxypurine in the intracellular. MNXR23436_i, no gene assigned.
- H2O + 6,8-dihydroxypurine <=> 4 H(+) + urate in the intracellular. MNXR63612_i, no gene assigned.
- S-methyl-5-thio-D-ribulose 1-phosphate(2-) <=> 1-methylthio-xylulose 5-phosphate: C6H11O7PS in the intracellular. RXN-14006, no gene assigned.
- a peptidoglycan dimer (meso-diaminopimelate containing) + 2 H2O <=> a peptidoglycan with D,D cross-links (meso-diaminopimelate containing) + 2 D-alanine zwitterion + Undecaprenyl diphosphate in the intracellular. MNXR62348_i (EC 3.4.16.4), encoded by MetaCyc_GHCK_1595_MONOMER or MetaCyc_GHCK_1614_MONOMER or MetaCyc_GHCK_2160_MONOMER.
- H(+) + a peptidoglycan with D,D cross-link (E. faecium) + 4 D-alanine zwitterion + Undecaprenyl diphosphate <=> 2 a peptidoglycan dimer (E. faeciums) + 3 H2O in the intracellular. MNXR62358_i (EC 3.4.16.4), encoded by MetaCyc_GHCK_1595_MONOMER or MetaCyc_GHCK_1614_MONOMER or MetaCyc_GHCK_2160_MONOMER.
- H(+) + a peptidoglycan dimer (E. faeciums) + Undecaprenyl diphosphate <=> 2 N-acetylmuramoyl-L-alanyl-D-isoglutaminyl-N-(β-D-asparaginyl)-L-lysyl-D-alanyl-D-alanine-diphosphoundecaprenyl-N-acetylglucosamine in the intracellular. MNXR62357_i (EC 2.4.1.129), encoded by MetaCyc_GHCK_250_MONOMER or MetaCyc_GHCK_1090_MONOMER or MetaCyc_GHCK_1146_MONOMER or MetaCyc_GHCK_1539_MONOMER or MetaCyc_GHCK_2061_MONOMER.
- H(+) + a peptidoglycan tetramer with L,D cross-links (L-lys-D-Asn-L-Lys) + 4 D-alanine zwitterion + Undecaprenyl diphosphate <=> 2 a peptidoglycan dimer (tetrapeptide) + 3 H2O in the intracellular. MNXR62356_i (EC 3.4.16.-), no gene assigned.
- D-alanine zwitterion + UDP-N-acetylmuramoyl-L-alanyl-γ-D-glutamyl-L-lysyl-D-alanine <=> UDP-N-acetylmuramoyl-L-alanyl-gamma-D-glutamyl-L-lysyl-D-alanyl-D-alanine(3-) + H2O in the intracellular. MNXR35070_i (EC 3.4.17.14), no gene assigned.
- H(+) + UDP-N-acetylmuramoyl-L-alanyl-gamma-D-glutamyl-L-lysyl-D-alanyl-D-alanine(3-) + ADP + phosphate <=> ATP + D-alanyl-D-alanine + UDP-N-acetylmuramoyl-L-alanyl-D-gamma-glutamyl-L-lysine(3-) in the intracellular. MNXR26369_i (EC 6.3.2.10), encoded by MetaCyc_GHCK_2059_MONOMER.
- H(+) + a peptidoglycan with D,D cross-link (S. aureus) + 4 D-alanine zwitterion + Undecaprenyl diphosphate <=> 2 a peptidoglycan dimer (S. aureus) + 3 H2O in the intracellular. MNXR62278_i (EC 3.4.16.4), encoded by MetaCyc_GHCK_1595_MONOMER or MetaCyc_GHCK_1614_MONOMER or MetaCyc_GHCK_2160_MONOMER.
- H(+) + a peptidoglycan dimer (S. aureus) + Undecaprenyl diphosphate <=> 2 undecaprenyldiphospho-N-acetyl-(N-acetylglucosaminyl)muramoyl-L-alanyl-D-isoglutaminyl-(glycyl)5-L-lysyl-D-alanyl-D-alanine in the intracellular. MNXR62347_i (EC 2.4.1.129), encoded by MetaCyc_GHCK_250_MONOMER or MetaCyc_GHCK_1090_MONOMER or MetaCyc_GHCK_1146_MONOMER or MetaCyc_GHCK_1539_MONOMER or MetaCyc_GHCK_2061_MONOMER.
- D-alanine zwitterion + a N-acetylglucosamine--N-acetylmuramyl-(tetrapeptide) pyrophosphoryl-undecaprenol <=> a lipid II + H2O in the intracellular. MNXR19851_i (EC 3.4.16.4), encoded by MetaCyc_GHCK_1595_MONOMER or MetaCyc_GHCK_1614_MONOMER or MetaCyc_GHCK_2160_MONOMER.
- 4 H2O + 2 a peptidoglycan dimer (mycobacteria) <=> H(+) + a peptidoglycan with D,D cross-links (mycobacteria) + 4 D-alanine zwitterion + ω, mono-trans,octa-cis-decaprenyl diphosphate in the intracellular. MNXR21182_i, encoded by MetaCyc_GHCK_250_MONOMER.
- H(+) + ω, mono-trans,octa-cis-decaprenyl diphosphate + a peptidoglycan dimer (mycobacteria) <=> 2 N-acetylglucosamine--N-acetylmuramyl-(pentapeptide) pyrophosphoryl-decaprenol in the intracellular. MNXR21372_i (EC 2.4.1.-), encoded by MetaCyc_GHCK_250_MONOMER.
- 4 H2O + 2 a peptidoglycan dimer (mycobacteria) <=> H(+) + a peptidoglycan with L,D cross-links (mycobacteria) + 4 D-alanine zwitterion + ω, mono-trans,octa-cis-decaprenyl diphosphate in the intracellular. MNXR21181_i, no gene assigned.
- undecaprenyldiphosphonato-N-acetyl-(N-acetylglucosaminyl)muramoyl-L-alanyl-gamma-D-glutamyl-L-lysyl-D-alanyl-D-alanine + peptidoglycan <=> peptidoglycan + Undecaprenyl diphosphate in the intracellular. MNXR61525_i (EC 2.4.1.129), encoded by MetaCyc_GHCK_250_MONOMER or MetaCyc_GHCK_1090_MONOMER or MetaCyc_GHCK_1146_MONOMER or MetaCyc_GHCK_1539_MONOMER or MetaCyc_GHCK_2061_MONOMER.
- H2O + peptidoglycan <=> N-acetyl-D-glucosamine + a peptidoglycan with cleaved N-acetyl-glucosamine in the intracellular. MNXR61699_i (EC 3.2.1.17), encoded by MetaCyc_GHCK_1322_MONOMER or MetaCyc_GHCK_1866_MONOMER.
- H(+) + a peptidoglycan dimer (meso-diaminopimelate containing) + Undecaprenyl diphosphate <=> 2 N-acetylmuramoyl-L-alanyl-D-glutamyl-meso-2,6-diaminopimelyl-D-alanyl-D-alanine-diphosphoundecaprenyl-N-acetylglucosamine in the intracellular. MNXR63920_i (EC 2.4.1.129), encoded by MetaCyc_GHCK_250_MONOMER or MetaCyc_GHCK_1090_MONOMER or MetaCyc_GHCK_1146_MONOMER or MetaCyc_GHCK_1539_MONOMER or MetaCyc_GHCK_2061_MONOMER.
- CMP + H2O <=> cytidine + phosphate in the intracellular. RXN-14026, encoded by MetaCyc_GHCK_1624_MONOMER.
- H(+) + N-carbamoylglycine <=> hydantoin + H2O in the intracellular. MNXR10991_i (EC 3.5.2.2), encoded by MetaCyc_GHCK_428_MONOMER or MetaCyc_GHCK_2009_MONOMER.
- 3-methyladenine + a DNA containing a purinic site <=> a DNA with alkylated adenine + H2O in the intracellular. MNXR24216_i (EC 3.2.2.20), encoded by MetaCyc_GHCK_58_MONOMER.
- glycine + L-tyrosine zwitterion + L-aspartate(1-) + L-lysinium(1+) + L-threonine zwitterion + L-isoleucine zwitterion + L-leucine zwitterion + L-valine zwitterion + L-argininium(1+) + L-asparagine zwitterion + glutamate(1-) + L-glutamine zwitterion + L-proline + L-histidine zwitterion + L-alanine zwitterion + L-serine + L-cysteine zwitterion + L-methionine zwitterion + L-phenylalanine + L-tryptophan zwitterion + AMP + GMP(3-) + CMP + UMP(2-) + dAMP + dGMP(2-) + dCMP(2-) + dTMP + glycogen + ATP => ADP + phosphate + biomass in the biomass. BIOMASS_REACTION, no gene assigned.
- ATP + protein polypeptide chain <=> a phosphoprotein + ADP in the intracellular. ATP:protein phosphotransferase (EC 2.7.1.13, 2.7.11.1, 2.7.11.10, 2.7.11.11, 2.7.11.12, 2.7.11.13, 2.7.11.17, 2.7.11.21, 2.7.11.22, 2.7.11.24, 2.7.11.25, 2.7.11.30, 2.7.11.8, 2.7.11.9, 2.7.12.1, 2.7.12.2), encoded by MetaCyc_GHCK_1788_MONOMER or MetaCyc_GHCK_1093_MONOMER or MetaCyc_GHCK_1597_MONOMER.
- H2O + a phosphoprotein <=> protein polypeptide chain + phosphate in the intracellular. Phosphoprotein phosphohydrolase (EC 3.1.3.16), encoded by MetaCyc_GHCK_813_MONOMER.
- H2O + beta-D-fructofuranoside <=> beta-D-fructofuranose + beta-D-fructofuranoside in the intracellular. MNXR63848_i (EC 3.2.1.26), encoded by MetaCyc_GHCK_1152_MONOMER.
- beta-D-fructofuranose + beta-D-glucose 6-phosphate(2-) <=> sucrose 6(F)-phosphate(2-) + H2O in the intracellular. MNXR19759_i (EC 3.2.1.26), encoded by MetaCyc_GHCK_1152_MONOMER.
- a glucosylated glycogenin + UDP <=> a glucosylated glycogenin + UDP-D-glucose(2-) in the intracellular. MNXR63367_i (EC 2.4.1.11), encoded by MetaCyc_GHCK_220_MONOMER.
- H(+) + 5-(methylsulfanyl)-2,3-dioxopentyl phosphate(2-) <=> 5-(methylsulfanyl)-2,3-dioxopentyl phosphate(2-) in the intracellular. MNXR20759_i (EC 5.3.2.5), encoded by MetaCyc_GHCK_711_MONOMER.